# Benzoate degradation - Luteimonas chenhongjianii
KEGG pathway lum00362
Organism: Luteimonas chenhongjianii (Prokaryotes > Bacteria > other Gammaproteobacteria > Luteimonas)
Genes are placed on KEGG's reference pathway by orthology. The organism may not use every step.
Only part of this genome's gene assignments is listed here.
Class: Metabolism > Xenobiotics biodegradation and metabolism

[Reactions]
* 2-Hydroxymuconate semialdehyde => 2-Hydroxymuconate. 2-Hydroxymuconate semialdehyde + NAD+ + H2O <=> 2-Hydroxymuconate + NADH + H+ (R02762, EC 1.2.1.85). Catalysed by aminomuconate-semialdehyde/2-hydroxymuconate-6-semialdehyde dehydrogenase: CNR27_08240.
* 3-Oxoadipyl-CoA => Succinyl-CoA + Acetyl-CoA. Succinyl-CoA + Acetyl-CoA <=> CoA + 3-Oxoadipyl-CoA (R00829, EC 2.3.1.16). Catalysed by acetyl-CoA acyltransferase: CNR27_09430.
* 3-Oxopimeloyl-CoA => Glutaryl-CoA. 3-Oxopimeloyl-CoA + CoA <=> Glutaryl-CoA + Acetyl-CoA (R05586, EC 2.3.1.16). Catalysed by acetyl-CoA acyltransferase: CNR27_09430.
* Glutaryl-CoA => Crotonoyl-CoA. Glutaryl-CoA + Electron-transferring flavoprotein <=> Crotonoyl-CoA + Reduced electron-transferring flavoprotein + CO2 (R02488, EC 1.3.8.6). Catalysed by glutaryl-CoA dehydrogenase: CNR27_08470.
* Acetoacetyl-CoA => Acetyl-CoA. 2 Acetyl-CoA <=> CoA + Acetoacetyl-CoA (R00238, EC 2.3.1.16). Catalysed by acetyl-CoA acyltransferase: CNR27_09430.
